Target: LDLRAD1
Organism: Homo sapiens
Evidence: text mining, prediction, high-throughput screens or automatic expansion of pathway diagrams; not curated as such by hand
Identifier: Q5T700
Protein name: Low-density lipoprotein receptor class A domain-containing protein 1

Text-mined or predicted regulation:
1. Transcription factors without a cited paper, each regulates transcription of LDLRAD1: CEBPA, CTCF, EGR1, ESR1, FOXA1, HNF4A, MITF, STAT1, TFAP2C [PAZAR, DoRothEA confidence D]; ZNF92 [ReMap, DoRothEA confidence D]